Phosphatidylethanolamine biosynthesis in Rhodotorula taiwanensis

Class: Phospholipid metabolism. Proteins placed by automatic annotation (unreviewed entries).

Sub-pathway: phosphatidylethanolamine from CDP-diacylglycerol
Step 2 of 2: phosphatidylserine decarboxylase (EC 4.1.1.65). Genes: PSD1 (BMF94_4608, A0A2S5B6D0)
  a 1,2-diacyl-sn-glycero-3-phospho-L-serine + H(+) = a 1,2-diacyl-sn-glycero-3-phosphoethanolamine + CO2 [RHEA:20828]

Not placed at a step:
Other members. Genes: BMF94_6562 (A0A2S5B124)
